Organism: Mimulus guttatus
Source: MguttatusCyc enzyme list, placed on PMN pathways by enzyme name (computationally predicted pathway/genome database)

Reactions in order:
1. H+ + antheraxanthin + L-ascorbate => zeaxanthin + dehydroascorbate + H2O (EC 1.10.99.3)
   enzyme: violaxanthin de-epoxidase, encoded by Migut.H02447, Migut.F02066
   follows step 2
2. zeaxanthin + 2 reduced ferredoxin [iron-sulfur] cluster + 2 H+ + dioxygen => antheraxanthin + 2 oxidized ferredoxin [iron-sulfur] cluster + H2O (EC 1.14.13.90)
   enzyme: zeaxanthin epoxidase, encoded by Migut.K00348, Migut.B01363, Migut.K00767, Migut.B01365, Migut.N02412, Migut.H00431
3. H+ + violaxanthin + L-ascorbate => antheraxanthin + dehydroascorbate + H2O (EC 1.10.99.3)
   enzyme: violaxanthin de-epoxidase, encoded by Migut.H02447, Migut.F02066
   follows step 4
4. antheraxanthin + 2 reduced ferredoxin [iron-sulfur] cluster + 2 H+ + dioxygen => violaxanthin + 2 oxidized ferredoxin [iron-sulfur] cluster + H2O (EC 1.14.13.90)
   enzyme: antheraxanthin epoxidase, encoded by Migut.K00348, Migut.B01363, Migut.K00767, Migut.B01365, Migut.N02412, Migut.H00431
   follows step 2

Genes (8): Migut.H02447, Migut.F02066, Migut.K00348, Migut.B01363, Migut.K00767, Migut.B01365, Migut.N02412, Migut.H00431

Pathway name: violaxanthin, antheraxanthin and zeaxanthin interconversion

Identifier: PWY-5945
Synonyms: xanthophyll cycle; VAZ cycle; violaxanthin, antheraxanthin and zeaxanthin cycle
Pathway class: C40 Carotenoid Biosynthesis; Metabolite Interconversion
Part of: superpathway of carotenoid biosynthesis in plants
Evidence in the reference record: computational, experimental
References: PMID 12237386

Summary (from the reference record of this pathway):
General information: Carotenoids with cyclic ends are integral constituents of plants, algae and cyanobacteria photosynthetic reaction centers. Animals, including humans, cannot synthesize carotenoids, although they are an essential source of retinoids and vitamin A. These isoprenoids pigments are lipid-soluble and are involved in a variety of functions including: protection against photooxidative stress through energy-dissipation of excess light absorbed by the antenna pigments; light-harvest for photosynthesis; the prominent lutein, as well as zeaxanthin, are involved in the reduction of cataract and macular degeneration; others are exploited as coloring agents in flowers and fruits to attract pollinators (and in industry as food colorant) and agents of seed dispersal; finally they are precursors for the plant growth hormone abscisic acid and vitamin A (for a succinct review of the applications of carotenoids, see [PMID 15012246]). Carotenoids are C40 isoprenoids which consist of eight isoprene units and can be divided in two major groups: carotene and xanthophylls. Carotenes are linear or cyclized hydrocarbons such as lycopene, α-carotene and β-carotene. Xanthophylls are oxygenated derivatives (epoxy, keto or hydroxyl groups) of carotenes; for example: lutein, zeaxanthin. The carotenoid composition varies from species to species; the concentration and composition of xanthophylls are affected by light intensity and the accumulation of specific carotenoids in fruit and flower chromoplasts is a highly, developmentally regulated process [PMID 12232210, 8485401]. Important carotenoids variations are observed during fruit ripening (for review, see [PMID 10205893]). Higher plant chloroplasts typically accumulate lutein, β-carotene, violaxanthin and neoxanthin in the thylakoid membrane-bound photosystems [PMID 1885603]. β-Carotene is generally found in the reaction center where it plays a critical photoprotective role by quenching triplet chlorophyll and singlet oxygen, and can undergo rapid degradation during photooxidation. Adjacent to the reaction centers, in the core complex proteins, β-carotene and lutein can be found [PMID 1885603, 8444169]. Finally, the surrounding antenna complexes contain xanthophylls (lutein, violaxanthin and neoxanthin) [PMID 1885603, 8444169]. In the chromoplasts of ripening fruits and flower petals, and in the chloroplasts of senescing leaves, the carotenoids are found in membranes or in oil bodies or other structures within the stroma. This pathway: The epoxidation reaction of the xanthophyll cycle consists of the conversion of zeaxanthin to antheraxanthin and violaxanthin and is carried out by the zeaxanthin epoxidase. The isolated cDNA for this enzyme from tobacco was used to identify potential epoxidases of other plants. It has been demonstrated that in Arabidopsis plants defective in osmotic stress-regulated gene induction the LOS6/ABA1 gene encodes a zeaxanthin epoxidase that functions in ABA biosynthesis [PMID 11779861].
